Organism: Pseudarthrobacter psychrotolerans. Proteins placed by automatic annotation (unreviewed entries).

Sub-pathway: D-xylulose 5-phosphate from L-arabinose (bacterial route)
Step 1 of 3: L-arabinose isomerase (EC 5.3.1.4). Genes: araA (GU243_15720, A0A6P1NVM1)
  beta-L-arabinopyranose = L-ribulose [RHEA:14821]
Step 2 of 3: ribulokinase (EC 2.7.1.16). Genes: araB (GU243_15730, A0A6P1NPC1)
  D-ribulose + ATP = D-ribulose 5-phosphate + ADP + H(+) [RHEA:17601]
  L-ribulose + ATP = L-ribulose 5-phosphate + ADP + H(+) [RHEA:22072]

Pathway: L-arabinose degradation via L-ribulose (carbohydrate degradation) in Pseudarthrobacter psychrotolerans.
